MapMan bin: Solute transport > carrier-mediated transport > glycerate:glycolate transporter (PLGG1)
Species: Petunia axillaris
Database: MapMan bin assignment (PLAZA 5.0)
Identifier: 24.2.18
Parent bin: Solute transport > carrier-mediated transport

Genes assigned to this bin (1):
- Peaxi162Scf00408g00023
